Organism: Erwinia tracheiphila. Proteins placed by automatic annotation (unreviewed entries).

Sub-pathway: GMP from XMP (L-Gln route)
Step 1 of 1: GMP synthase (glutamine-hydrolyzing) (EC 6.3.5.2). Genes: guaA (SY86_25095, A0A0M2KAI8)
  XMP + L-glutamine + ATP + H2O = GMP + L-glutamate + AMP + diphosphate + 2 H(+) [RHEA:11680]

Pathway: GMP biosynthesis (purine metabolism) in Erwinia tracheiphila.
